# Phenylalanine metabolism - Sinorhizobium prairiense
KEGG pathway spre00360
Organism: Sinorhizobium prairiense (Prokaryotes > Bacteria > Alphaproteobacteria > Sinorhizobium)
Derived from the reference map by orthology, which does not show that the pathway is active here.
Only part of this genome's gene assignments is listed here.
Class: Metabolism > Amino acid metabolism

[Reactions]
- trans-Cinnamate => cis-3-(3-Carboxyethenyl)-3,5-cyclohexadiene-1,2-diol. trans-Cinnamate + Oxygen + NADH + H+ <=> cis-3-(3-Carboxyethenyl)-3,5-cyclohexadiene-1,2-diol + NAD+ (R06783, EC 1.14.12.19). Catalysed by 3-phenylpropionate/trans-cinnamate dioxygenase ferredoxin reductase component: N0Q91_13940.
- Phenylacetyl-CoA => 2-(1,2-Epoxy-1,2-dihydrophenyl)acetyl-CoA. Phenylacetyl-CoA + Oxygen + NADPH + H+ <=> 2-(1,2-Epoxy-1,2-dihydrophenyl)acetyl-CoA + H2O + NADP+ (R09838, EC 1.14.13.149). Catalysed by ring-1,2-phenylacetyl-CoA epoxidase subunit PaaA: paaA (N0Q91_25735); ring-1,2-phenylacetyl-CoA epoxidase subunit PaaB: paaB (N0Q91_25730); ring-1,2-phenylacetyl-CoA epoxidase subunit PaaC: paaC (N0Q91_25725); ring-1,2-phenylacetyl-CoA epoxidase subunit PaaD: paaJ (N0Q91_25720); ring-1,2-phenylacetyl-CoA epoxidase subunit PaaE: paaK (N0Q91_25715).
- 2-(1,2-Epoxy-1,2-dihydrophenyl)acetyl-CoA <=> 2-Oxepin-2(3H)-ylideneacetyl-CoA (R09837, EC 5.3.3.18). Catalysed by 2-(1,2-epoxy-1,2-dihydrophenyl)acetyl-CoA isomerase: paaG (N0Q91_25700).
- 3-Oxo-5,6-dehydrosuberyl-CoA => 5-Carboxy-2-pentenoyl-CoA. 3-Oxo-5,6-dehydrosuberyl-CoA + CoA <=> 5-Carboxy-2-pentenoyl-CoA + Acetyl-CoA (R09839, EC 2.3.1.223). Catalysed by 2-(1,2-epoxy-1,2-dihydrophenyl)acetyl-CoA isomerase: paaG.
- 5-Carboxy-2-pentenoyl-CoA => (3S)-3-Hydroxyadipyl-CoA. 5-Carboxy-2-pentenoyl-CoA + H2O <=> (3S)-3-Hydroxyadipyl-CoA (R06942, EC 4.2.1.17). Catalysed by enoyl-CoA hydratase: N0Q91_16100.
- Phenylpropanoate => cis-3-(Carboxy-ethyl)-3,5-cyclo-hexadiene-1,2-diol. Phenylpropanoate + Oxygen + NADH + H+ <=> cis-3-(Carboxy-ethyl)-3,5-cyclo-hexadiene-1,2-diol + NAD+ (R06782, EC 1.14.12.19). Catalysed by 3-phenylpropionate/trans-cinnamate dioxygenase ferredoxin reductase component: N0Q91_13940.
- Phenylpyruvate <=> L-Phenylalanine. L-Phenylalanine + 2-Oxoglutarate <=> Phenylpyruvate + L-Glutamate (R00694, EC 2.6.1.1). Catalysed by aspartate aminotransferase: N0Q91_05785, N0Q91_18150.
- D-Phenylalanine <=> Phenylpyruvate. D-Phenylalanine + 2-Oxoglutarate <=> Phenylpyruvate + D-Glutamate (R01582, EC 2.6.1.21). Catalysed by D-alanine transaminase: N0Q91_21315.
- L-Phenylalanine => 2-Phenylacetamide. L-Phenylalanine + Oxygen <=> 2-Phenylacetamide + CO2 (R00698, EC 1.11.1.21). Catalysed by catalase-peroxidase: katG (N0Q91_21055).
